Organism: Oryza sativa ssp. indica
Source: MapMan bin assignment (PLAZA 5.0)

Genes assigned to this bin (1):
- OsR498G0409518400.01

MapMan bin: Protein biosynthesis > ribosome biogenesis > large ribosomal subunit (LSU) > LSU processome > pre-60S ribosomal subunit nuclear assembly > ARPF2-ARRS1 assembly complex > component ARRS1
Identifier: 17.1.2.2.1.11.2
Parent bin: Protein biosynthesis > ribosome biogenesis > large ribosomal subunit (LSU) > LSU processome > pre-60S ribosomal subunit nuclear assembly > ARPF2-ARRS1 assembly complex
